Organism: Natrialba hulunbeirensis JCM 10989. Proteins placed by automatic annotation (unreviewed entries).

Sub-pathway: L-serine from 3-phospho-D-glycerate
Step 1 of 3: phosphoglycerate dehydrogenase (EC 1.1.1.95). Genes: C483_10856 (L9ZW59)
  (2R)-3-phosphoglycerate + NAD(+) = 3-phosphooxypyruvate + NADH + H(+) [RHEA:12641]

Not placed at a step:
Other members. Genes: C483_10831 (L9ZW54)

Pathway: L-serine biosynthesis (amino-acid biosynthesis) in Natrialba hulunbeirensis JCM 10989.
